Cysteine Metabolism in Alicyclobacillus ferrooxydans TC 34
Subsystem of EMBL GEMs Alicyclobacillus ferrooxydans TC 34, a genome-scale metabolic model of Alicyclobacillus ferrooxydans TC 34. It holds 12 reactions and 17 genes.
The model file names no subsystems; reactions are grouped by the subsystem or pathway that their identifiers have in BiGG, VMH, KEGG or MetaCyc, so a group may be only a fragment of its pathway.

1. Alanyl aminopeptidase (cys-gly), EC 3.4.13.18
   Cys-Gly + H2O => L-Cysteine + Glycine  (cytosol)
   Genes: WP_054967641.1 or WP_054969381.1 or WP_054970747.1

2. Cysteine synthase  Thiosulfate, EC 2.5.1.47, 2.5.1.49, 4.2.99.8
   O-Acetyl-L-serine + Reduced thioredoxin + Thiosulfate <=> Acetate + L-Cysteine + H+ + Sulfite + Oxidized thioredoxin  (cytosol)
   Genes: WP_054971121.1

3. Cysteine Desulfhydrase, EC 4.4.1.8
   L-Cysteine + H2O => Hydrogen sulfide + Ammonium + Pyruvate  (cytosol)
   Genes: WP_054969289.1 or WP_054970066.1

4. Cysteine synthase, EC 2.5.1.65
   O-Acetyl-L-serine + Hydrogen sulfide => Acetate + L-Cysteine + H+  (cytosol)
   Genes: WP_054969613.1 or WP_054971121.1 or WP_054971345.1

5. Cysteine transaminase, EC 2.6.1.3
   2-Oxoglutarate + L-Cysteine <=> L-Glutamate + Mercaptopyruvate  (cytosol)
   Genes: WP_054967379.1

6. Cysteine synthase, EC 2.5.1.47, 2.5.1.65
   O-Acetyl-L-serine + Hydrogen sulfide => Acetate + L-Cysteine  (cytosol)
   Genes: WP_054971121.1

7. Sulfate adenyltransferase, EC 2.7.7.4
   ATP + GTP + H2O + Sulfate => Adenosine 5'-phosphosulfate + GDP + Phosphate + Diphosphate  (cytosol)
   Genes: WP_054968800.1

8. Adenylyl-sulfate kinase, EC 2.7.1.25
   Adenosine 5'-phosphosulfate + ATP => ADP + H+ + 3'-Phosphoadenylyl sulfate  (cytosol)
   Genes: WP_054970755.1 or WP_083486594.1

9. Phosphoadenylyl-sulfate reductase (thioredoxin), EC 1.8.4.8
   3'-Phosphoadenylyl sulfate + Reduced thioredoxin => 2 H+ + Adenosine 3',5'-bisphosphate + Sulfite + Oxidized thioredoxin  (cytosol)
   Genes: WP_054968636.1 or WP_054971120.1

10. 3',5'-bisphosphate nucleotidase, EC 3.1.3.7
   H2O + Adenosine 3',5'-bisphosphate => AMP + Phosphate  (cytosol)
   Genes: WP_054968078.1

11. Serine O-acetyltransferase, EC 2.3.1.30
   Acetyl-CoA + L-Serine <=> O-Acetyl-L-serine + CoA  (cytosol)
   Genes: WP_054970802.1

12. O-acetyl-L-serine sulfhydrylase, EC 2.5.1.47
   O-Acetyl-L-serine + Thiosulfate => Acetate + S-Sulfo-L-cysteine  (cytosol)
   Genes: WP_054968467.1 or WP_054970066.1 or WP_054971121.1

Genes: WP_054970755.1, WP_083486594.1, WP_054971121.1, WP_054967641.1, WP_054969381.1, WP_054970747.1, WP_054968078.1, WP_054969289.1, WP_054970066.1, WP_054969613.1, WP_054971345.1, WP_054967379.1, WP_054968636.1, WP_054971120.1, WP_054968800.1, WP_054970802.1, WP_054968467.1